A KEGG organism pathway
Organism: Clostridium thermosuccinogenes (Prokaryotes > Bacteria > Clostridia > Clostridium)
Genes are placed on KEGG's reference pathway by orthology. The organism may not use every step.

## Reaction sequence 1
(1) L-Arginine => Agmatine. L-Arginine <=> Agmatine + CO2 (R00566, EC 4.1.1.19). Catalysed by arginine decarboxylase: CDO33_10670.
(2) Agmatine => Putrescine. Agmatine + H2O <=> Putrescine + Urea (R01157, EC 3.5.3.11). Catalysed by agmatinase: speB (CDO33_07195).
(3) New starting compound: S-Adenosyl-L-methionine => S-Adenosylmethioninamine. S-Adenosyl-L-methionine + H+ <=> S-Adenosylmethioninamine + CO2 (R00178, EC 4.1.1.50). Catalysed by S-adenosylmethionine decarboxylase: CDO33_17250.
(4) S-Adenosylmethioninamine + Putrescine => Spermidine. S-Adenosylmethioninamine + Putrescine <=> 5'-Methylthioadenosine + Spermidine (R01920, EC 2.5.1.16). Catalysed by spermidine synthase: CDO33_17245.

## Reaction sequence 2
(1) L-Glutamate => L-Glutamyl 5-phosphate. ATP + L-Glutamate <=> ADP + L-Glutamyl 5-phosphate (R00239, EC 2.7.2.11). Catalysed by glutamate 5-kinase: proB (CDO33_14105).
(2) L-Glutamyl 5-phosphate => L-Glutamate 5-semialdehyde. L-Glutamate 5-semialdehyde + Orthophosphate + NADP+ <=> L-Glutamyl 5-phosphate + NADPH + H+ (R03313, EC 1.2.1.41). Catalysed by glutamate-5-semialdehyde dehydrogenase: CDO33_14100.
(3) L-Glutamate 5-semialdehyde <=> (S)-1-Pyrroline-5-carboxylate. L-Glutamate 5-semialdehyde <=> (S)-1-Pyrroline-5-carboxylate + H2O (R03314). Non-enzymatic.
(4) (S)-1-Pyrroline-5-carboxylate <=> L-Proline. L-Proline + NADP+ <=> (S)-1-Pyrroline-5-carboxylate + NADPH + H+ (R01251, EC 1.5.1.2). Catalysed by pyrroline-5-carboxylate reductase: CDO33_07110.

## Further reactions
(S)-1-Pyrroline-5-carboxylate <=> L-Proline. L-Proline + NAD+ <=> (S)-1-Pyrroline-5-carboxylate + NADH + H+ (R01248, EC 1.5.1.2). Catalysed by pyrroline-5-carboxylate reductase: CDO33_07110.
Carboxyspermidine => Spermidine. Carboxyspermidine <=> Spermidine + CO2 (R09081, EC 4.1.1.96). Catalysed by carboxynorspermidine decarboxylase: nspC (CDO33_16755).
N1-[(S)-3-amino-3-carboxypropyl]agmatine => N1-(3-Aminopropyl)agmatine. N1-[(S)-3-amino-3-carboxypropyl]agmatine <=> N1-(3-Aminopropyl)agmatine + CO2 (R13284, EC 4.1.1.127). Catalysed by carboxyaminopropylagmatine decarboxylase: nspC.
L-1-Pyrroline-3-hydroxy-5-carboxylate => Hydroxyproline. Hydroxyproline + NAD+ <=> L-1-Pyrroline-3-hydroxy-5-carboxylate + NADH + H+ (R03291, EC 1.5.1.2). Catalysed by pyrroline-5-carboxylate reductase: CDO33_07110.
L-1-Pyrroline-3-hydroxy-5-carboxylate => Hydroxyproline. Hydroxyproline + NADP+ <=> L-1-Pyrroline-3-hydroxy-5-carboxylate + NADPH + H+ (R03293, EC 1.5.1.2). Catalysed by pyrroline-5-carboxylate reductase: CDO33_07110.
L-erythro-4-Hydroxyglutamate => (4R)-4-Hydroxy-2-oxoglutarate. L-erythro-4-Hydroxyglutamate + 2-Oxoglutarate <=> (4R)-4-Hydroxy-2-oxoglutarate + L-Glutamate (R05052, EC 2.6.1.1). Catalysed by aspartate aminotransferase: CDO33_05025.
Carboxynorspermidine => Norspermidine. Carboxynorspermidine <=> Norspermidine + CO2 (R09082, EC 4.1.1.96). Catalysed by carboxynorspermidine decarboxylase: nspC.

The pathway described above: Arginine and proline metabolism - Clostridium thermosuccinogenes
KEGG pathway cthd00330
Class: Metabolism > Amino acid metabolism

## Modules complete in this genome
Polyamine biosynthesis, arginine => agmatine => putrescine => spermidine (M00133)
Proline biosynthesis, glutamate => proline (M00015)
